Urea cycle in Leminorella grimontii ATCC 33999
Subsystem of AGORA2 Leminorella grimontii ATCC 33999, a genome-scale metabolic model of Leminorella grimontii ATCC 33999, version 2.01. It holds 7 reactions and 7 genes.
Reactions are grouped by the subsystem they have in other AGORA2 strains.

reaction | equation | compartment | EC | gene rule | PMID
N-acetylglutamate synthase | Acetyl-CoA + L-glutamate -> N-acetyl-L-glutamate(2-) + CoA + H+ | cytoplasm | 2.3.1.1 | g.206563.CDS.1504 | -
Acetylornithine deacetylase, reversible | N(2)-acetyl-L-ornithine + H2O <-> Acetate + Ornithine | cytoplasm | 3.5.1.14, 3.5.1.16 | g.206563.CDS.1819 or g.206563.CDS.3281 | -
ornithine carbamoyltransferase | Carbamoyl phosphate + Ornithine <-> L-citrulline + H+ + phosphate | cytoplasm | 2.1.3.3 | g.206563.CDS.1824 | -
Ornithine Decarboxylase | H+ + Ornithine -> CO2 + Putrescine | cytoplasm | 4.1.1.17 | g.206563.CDS.3301 | -
Spermidine Synthase | S-Adenosylmethioninamine + Putrescine -> 5-Methylthioadenosine + H+ + Spermidine | cytoplasm | 2.5.1.16 | g.206563.CDS.1428 | -
N-acetyl-g-glutamyl-phosphate reductase | 2-acetamido-5-oxopentanoate + NADP+ + phosphate <-> N-acetyl-L-gamma-glutamyl phosphate(3-) + H+ + NADPH | cytoplasm | 1.2.1.38 | g.206563.CDS.1938 | -
L-Glutamate 5-Semialdehyde Dehydratase (Spontaneous) | L-Glutamate 5-semialdehyde -> 1-Pyrroline-5-carboxylate + H2O + H+ | cytoplasm | - | - | -

Genes: g.206563.CDS.1504, g.206563.CDS.1819, g.206563.CDS.3281, g.206563.CDS.1938, g.206563.CDS.1824, g.206563.CDS.3301, g.206563.CDS.1428